A KEGG organism pathway
Organism: Herpetosiphon aurantiacus (Prokaryotes > Bacteria > Chloroflexota > Herpetosiphon)
The steps and any description are KEGG's general ones. This genome's genes are matched to them by orthology.

[Interactions and regulation (reference wiring, genes placed by orthology)]
- beta-Lactam antibiotics inhibits Haur_4774 [mrdA] and Haur_3517 [ftsI].
- beta-Lactam antibiotics indirectly activates Haur_1223 [oppA] group (Haur_1223 [oppA], Haur_1897 [oppA], Haur_2247 [oppA], Haur_1224 [oppB], Haur_1898 [oppB], Haur_1225 [oppC], Haur_1899 [oppC], Haur_1226 [oppD], Haur_1900 [oppD], Haur_1227 [oppF]).

[Genes]
- Haur_1223: 4-phytase [K15580]
- Haur_1897: extracellular solute-binding protein family 5 [K15580]
- Haur_2247: extracellular solute-binding protein family 5 [K15580]
- Haur_1224: binding-protein-dependent transport systems inner membrane component [K15581]
- Haur_1898: binding-protein-dependent transport systems inner membrane component [K15581]
- Haur_1225: binding-protein-dependent transport systems inner membrane component [K15582]
- Haur_1899: binding-protein-dependent transport systems inner membrane component [K15582]
- Haur_1226: oligopeptide/dipeptide ABC transporter, ATPase subunit [K15583]
- Haur_1900: oligopeptide/dipeptide ABC transporter, ATPase subunit [K15583]
- Haur_1227: oligopeptide/dipeptide ABC transporter, ATPase subunit [K10823]
- Haur_4774: penicillin-binding protein transpeptidase [K05515; EC 3.4.16.4]
- Haur_3517: Peptidoglycan glycosyltransferase [K03587; EC 3.4.16.4]

Name of this pathway: beta-Lactam resistance - Herpetosiphon aurantiacus
KEGG pathway hau01501
Class: Human Diseases > Drug resistance: antimicrobial

The beta-lactam antibiotics are the most widely used group of antibiotics, which exert their effect by interfering with the structural crosslinking of peptidoglycans in bacterial cell walls. Over the past decades, a rapid increase in the number of beta-lactam-resistant clinical isolates is observed. Bacterial resistance to beta-lactam antibiotics can be achieved by any of the following strategies: producing inactivating enzymes called beta-lactamases, altering the beta-lactam targets of penicillin-binding proteins (PBPs), reducing transport of beta-lactams into the periplasmic space via changes in porins, and using the mechanisms for exclusion of beta-lactams by way of efflux pumps. Resistance may result from intrinsic properties of organisms, through gene mutations, and through plasmid- and transposon-specified genes.
